One subsystem of EMBL GEMs Brevibacterium yomogidense B Co 03 10, a genome-scale metabolic model of Brevibacterium yomogidense B Co 03 10: 66 reactions and 1 gene.
The model file names no subsystems; reactions are grouped by the subsystem or pathway that their identifiers have in BiGG, VMH, KEGG or MetaCyc, so a group may be only a fragment of its pathway.

1. LalaDgluMdap (tripeptide) transport via diffusion (extracellular to periplasm)
   L-alanine-D-glutamate-meso-2,6-diaminoheptanedioate [extracellular space] ⇌ L-alanine-D-glutamate-meso-2,6-diaminoheptanedioate [periplasm]

2. LalaDgluMdapDala (pentapeptide) transport via diffusion (extracellular to periplasm)
   L-alanine-D-glutamate-meso-2,6-diaminoheptanedioate-D-alanine [extracellular space] ⇌ L-alanine-D-glutamate-meso-2,6-diaminoheptanedioate-D-alanine [periplasm]

3. Acetoacetate transport via diffusion (extracellular to periplasm)
   Acetoacetate [extracellular space] ⇌ Acetoacetate [periplasm]

4. Acetate transport via diffusion (extracellular to periplasm)
   Acetate [extracellular space] ⇌ Acetate [periplasm]
   Genes: WP_087009073.1

5. Adenine transport via diffusion (extracellular to periplasm)
   Adenine [extracellular space] ⇌ Adenine [periplasm]

6. Allantoin transport via diffusion (extracellular to periplasm)
   Allantoin [extracellular space] ⇌ Allantoin [periplasm]

7. GlcNAc-anhMurNAc transport via diffusion (extracellular to periplasm)
   N-Acetyl-D-glucosamine(anhydrous)N-Acetylmuramic acid [extracellular space] ⇌ N-Acetyl-D-glucosamine(anhydrous)N-Acetylmuramic acid [periplasm]

8. Arsenite transport via diffusion (extracellular to periplasm)
   Arsenite [extracellular space] ⇌ Arsenite [periplasm]

9. L-aspartate transport via diffusion (extracellular to periplasm)
   L-Aspartate [extracellular space] ⇌ L-Aspartate [periplasm]

10. Butyrate transport via diffusion (extracellular to periplasm)
   Butyrate (n-C4:0) [extracellular space] ⇌ Butyrate (n-C4:0) [periplasm]
   Genes: WP_087009073.1

11. Calcium (Ca+2) transport via diffusion (extracellular to periplasm), EC 3.6.3.8
   Calcium [extracellular space] ⇌ Calcium [periplasm]
   Genes: WP_087009073.1

12. Cadmium (Cd+2) transport via diffusion (extracellular to periplasm)
   Cadmium [extracellular space] ⇌ Cadmium [periplasm]
   Genes: WP_087009073.1

13. L-Cysteinylglycine transport via diffusion (extracellular to periplasm)
   Cys-Gly [extracellular space] ⇌ Cys-Gly [periplasm]

14. Choline transport via diffusion (extracellular to periplasm)
   Choline [extracellular space] ⇌ Choline [periplasm]

15. Citrate transport via diffusion (extracellular to periplasm)
   Citrate [extracellular space] ⇌ Citrate [periplasm]

16. Chloride (Cl-1) transport via diffusion (extracellular to periplasm)
   Chloride [extracellular space] ⇌ Chloride [periplasm]
   Genes: WP_087009073.1

17. CO2 transport via diffusion (extracellular to periplasm)
   CO2 [extracellular space] ⇌ CO2 [periplasm]
   Genes: WP_087009073.1

18. Cobalt (Co+2) transport via diffusion (extracellular to periplasm)
   Co2+ [extracellular space] ⇌ Co2+ [periplasm]
   Genes: WP_087009073.1

19. L-carnitine transport via diffusion (extracellular to periplasm)
   L-Carnitine [extracellular space] ⇌ L-Carnitine [periplasm]

20. Cytosine transport via diffusion (extracellular to periplasm)
   Cytosine [extracellular space] ⇌ Cytosine [periplasm]

21. Copper (Cu+2) transport via diffusion (extracellular to periplasm)
   Cu2+ [extracellular space] ⇌ Cu2+ [periplasm]
   Genes: WP_087009073.1

22. Copper (Cu+1) transport via diffusion (extracellular to periplasm)
   Cu+ [extracellular space] ⇌ Cu+ [periplasm]
   Genes: WP_087009073.1

23. Decanoate transport via diffusion (extracellular to periplasm)
   Decanoate (n-C10:0) [extracellular space] ⇌ Decanoate (n-C10:0) [periplasm]

24. Ethanesulfonate transport via diffusion (extracellular to periplasm)
   Ethanesulfonate [extracellular space] ⇌ Ethanesulfonate [periplasm]
   Genes: WP_087009073.1

25. Ethanol transport via diffusion (extracellular to periplasm)
   Ethanol [extracellular space] ⇌ Ethanol [periplasm]
   Genes: WP_087009073.1

26. Iron (II) transport via diffusion (extracellular to periplasm)
   Fe2+ [extracellular space] ⇌ Fe2+ [periplasm]
   Genes: WP_087009073.1

27. Iron (III) transport via diffusion (extracellular to periplasm)
   Fe3+ [extracellular space] ⇌ Fe3+ [periplasm]
   Genes: WP_087009073.1

28. Formate transport via diffusion (extracellular to periplasm)
   Formate [extracellular space] ⇌ Formate [periplasm]
   Genes: WP_087009073.1

29. D-fructose transport via diffusion (extracellular to periplasm)
   D-Fructose [extracellular space] ⇌ D-Fructose [periplasm]

30. Glucose transport via diffusion (extracellular to periplasm)
   D-Glucose [extracellular space] ⇌ D-Glucose [periplasm]

31. D-glucuronat transport via diffusion (extracellular to periplasm)
   D-Glucuronate [extracellular space] ⇌ D-Glucuronate [periplasm]
   Genes: WP_087009073.1

32. Glycine betaine transport via diffusion (extracellular to periplasm)
   Glycine betaine [extracellular space] ⇌ Glycine betaine [periplasm]

33. Glycerol transport via diffusion (extracellular to periplasm)
   Glycerol [extracellular space] ⇌ Glycerol [periplasm]
   Genes: WP_087009073.1

34. H2O transport via diffusion (extracellular to periplasm)
   H2O [extracellular space] ⇌ H2O [periplasm]
   Genes: WP_087009073.1 (can also be spontaneous)

35. Hydrogen transport via diffusion (extracellular to periplasm)
   H2 [extracellular space] ⇌ H2 [periplasm]
   Genes: WP_087009073.1

36. Mercury (Hg+2) transport via diffusion (extracellular to periplasm)
   Hg2+ [extracellular space] ⇌ Hg2+ [periplasm]

37. Proton transport via diffusion (extracellular to periplasm)
   H+ [extracellular space] ⇌ H+ [periplasm]
   Genes: WP_087009073.1

38. Hypoxanthine transport via diffusion (extracellular to periplasm)
   Hypoxanthine [extracellular space] ⇌ Hypoxanthine [periplasm]
   Genes: WP_087009073.1

39. L-isoleucine transport via diffusion (extracellular to periplasm)
   L-Isoleucine [extracellular space] ⇌ L-Isoleucine [periplasm]
   Genes: WP_087009073.1

40. Isethionate transport via diffusion (extracellular to periplasm)
   Isethionic acid [extracellular space] ⇌ Isethionic acid [periplasm]
   Genes: WP_087009073.1

41. Potassium transport via diffusion (extracellular to periplasm)
   Potassium [extracellular space] ⇌ Potassium [periplasm]
   Genes: WP_087009073.1

42. L-leucine transport via diffusion (extracellular to periplasm)
   L-Leucine [extracellular space] ⇌ L-Leucine [periplasm]
   Genes: WP_087009073.1

43. L-lysine transport via diffusion (extracellular to periplasm)
   L-Lysine [extracellular space] ⇌ L-Lysine [periplasm]
   Genes: WP_087009073.1

44. Methanol transport via diffusion (extracellular to periplasm)
   Methanol [extracellular space] ⇌ Methanol [periplasm]
   Genes: WP_087009073.1

45. Magnesium (Mg+2) transport via diffusion (extracellular to periplasm)
   Magnesium [extracellular space] ⇌ Magnesium [periplasm]
   Genes: WP_087009073.1

46. Manganese (Mn+2) transport via diffusion (extracellular to periplasm)
   Mn2+ [extracellular space] ⇌ Mn2+ [periplasm]
   Genes: WP_087009073.1

47. Molybdate transport via diffusion (extracellular to periplasm)
   Molybdate [extracellular space] ⇌ Molybdate [periplasm]
   Genes: WP_087009073.1

48. Methanesulfonate transport via diffusion (extracellular to periplasm)
   Methanesulfonate [extracellular space] ⇌ Methanesulfonate [periplasm]
   Genes: WP_087009073.1

49. Sodium transport via diffusion (extracellular to periplasm)
   Sodium [extracellular space] ⇌ Sodium [periplasm]
   Genes: WP_087009073.1

50. Ammonia transport via diffusion (extracellular to periplasm)
   Ammonium [extracellular space] ⇌ Ammonium [periplasm]
   Genes: WP_087009073.1 (can also be spontaneous)

51. Nickel transport via diffusion (extracellular to periplasm)
   Nickel [extracellular space] ⇌ Nickel [periplasm]
   Genes: WP_087009073.1

52. Nitrite transport via diffusion (extracellular to periplasm)
   Nitrite [extracellular space] ⇌ Nitrite [periplasm]
   Genes: WP_087009073.1

53. Nitrate transport via diffusion (extracellular to periplasm)
   Nitrate [extracellular space] ⇌ Nitrate [periplasm]
   Genes: WP_087009073.1

54. Octanoate transport via diffusion (extracellular to periplasm)
   Octanoate (n-C8:0) [extracellular space] ⇌ Octanoate (n-C8:0) [periplasm]

55. Phosphate transport via diffusion (extracellular to periplasm)
   Phosphate [extracellular space] ⇌ Phosphate [periplasm]
   Genes: WP_087009073.1

56. Propionate transport via diffusion
   Propionate (n-C3:0) [extracellular space] ⇌ Propionate (n-C3:0) [periplasm]
   Genes: WP_087009073.1

57. L-Prolinylglycine transport via diffusion (extracellular to periplasm)
   L-Prolinylglycine [extracellular space] ⇌ L-Prolinylglycine [periplasm]

58. Pyruvate transport via diffusion (extracellular to periplasm)
   Pyruvate [extracellular space] ⇌ Pyruvate [periplasm]
   Genes: WP_087009073.1

59. Ribose transport via diffusion (extracellular to periplasm)
   D-Ribose [extracellular space] ⇌ D-Ribose [periplasm]

60. Shikimate transport via diffusion (extracellular to periplasm)
   Shikimate [extracellular space] ⇌ Shikimate [periplasm]

61. Sulfate transport via diffusion (extracellular to periplasm)
   Sulfate [extracellular space] ⇌ Sulfate [periplasm]
   Genes: WP_087009073.1

62. Succinate transport via diffusion (extracellular to periplasm)
   Succinate [extracellular space] ⇌ Succinate [periplasm]

63. Taurine transport via diffusion (extracellular to periplasm)
   Taurine [extracellular space] ⇌ Taurine [periplasm]
   Genes: WP_087009073.1

64. Uracil transport via diffusion (extracellular to periplasm)
   Uracil [extracellular space] ⇌ Uracil [periplasm]

65. L-valine transport via diffusion (extracellular to periplasm)
   L-Valine [extracellular space] ⇌ L-Valine [periplasm]
   Genes: WP_087009073.1

66. Zinc (Zn+2) transport via diffusion (extracellular to periplasm)
   Zinc [extracellular space] ⇌ Zinc [periplasm]
   Genes: WP_087009073.1

Subsystem: Transport, Outer Membrane Porin